Amino acid metabolism > biosynthesis > aspartate family > asparagine > glutamine-dependent asparagine synthetase
Brassica rapa, MapMan bin assignment (PLAZA 5.0)

Identifier: 4.1.2.1.1
Parent bin: Amino acid metabolism > biosynthesis > aspartate family > asparagine

Genes assigned to this bin (4):
BraA03t09790Z, BraA06t25113Z, BraA06t25655Z, BraA06t26114Z
